Fatty acid beta-oxidation in Bacillus cytotoxicus NVH 391-98

Class: Lipid metabolism. Proteins placed by automatic annotation (unreviewed entries).

Member: 3-hydroxyacyl-CoA dehydrogenase (EC 1.1.1.35). Genes: Bcer98_3597 (A7GUI9)
  a (3S)-3-hydroxyacyl-CoA + NAD(+) = a 3-oxoacyl-CoA + NADH + H(+) [RHEA:22432]
